Organism: Zoysia japonica ssp. nagirizaki
Source: MapMan bin assignment (PLAZA 5.0)

Genes assigned to this bin (1):
- Zjn_sc00047.1.g03950.1.am.mkhc

MapMan bin: Carbohydrate metabolism > trehalose metabolism > trehalase
Identifier: 3.3.3
Parent bin: Carbohydrate metabolism > trehalose metabolism
